Cofactor and Prosthetic Group Biosynthesis in Bacillus marisflavi JCM 11544
Subsystem of EMBL GEMs Bacillus marisflavi JCM 11544, a genome-scale metabolic model of Bacillus marisflavi JCM 11544. It holds 85 reactions and 92 genes.
The model file names no subsystems; reactions are grouped by the subsystem or pathway that their identifiers have in BiGG, VMH, KEGG or MetaCyc, so a group may be only a fragment of its pathway.

1. Acyl-carrier protein synthase (ACPS1), EC 2.7.8.7
   Apoprotein + CoA → Acyl carrier protein + H+ + Adenosine 3',5'-bisphosphate  (cytosol)
   Genes: WP_053427971.1

2. 4-amino-4-deoxychorismate synthase (ADCS), EC 2.6.1.85
   Chorismate + L-Glutamine → 4-amino-4-deoxychorismate + L-Glutamate  (cytosol)
   Genes: WP_053429979.1 and WP_053429980.1

3. 4-aminobenzoate synthase (ADCL), EC 4.1.3.38
   4-amino-4-deoxychorismate → 4-Aminobenzoate + H+ + Pyruvate  (cytosol)
   Genes: WP_053427734.1 or WP_053429978.1

4. 1-deoxy-D-xylulose 5-phosphate synthase (DXPS), EC 2.2.1.7
   Glyceraldehyde 3-phosphate + H+ + Pyruvate → CO2 + 1-deoxy-D-xylulose 5-phosphate  (cytosol)
   Genes: WP_053426625.1

5. 1-deoxy-D-xylulose reductoisomerase (DXPRIi), EC 1.1.1.267
   1-deoxy-D-xylulose 5-phosphate + H+ + NADPH → 2-C-methyl-D-erythritol 4-phosphate + NADP+  (cytosol)
   Genes: WP_053427269.1

6. 2-C-methyl-D-erythritol 4-phosphate cytidylyltransferase (MEPCT), EC 2.7.7.60
   2-C-methyl-D-erythritol 4-phosphate + CTP + H+ → 4-(cytidine 5'-diphospho)-2-C-methyl-D-erythritol + Diphosphate  (cytosol)
   Genes: WP_053429965.1

7. 4-(cytidine 5'-diphospho)-2-C-methyl-D-erythritol kinase (CDPMEK), EC 2.7.1.148
   4-(cytidine 5'-diphospho)-2-C-methyl-D-erythritol + ATP → 2-phospho-4-(cytidine 5'-diphospho)-2-C-methyl-D-erythritol + ADP + H+  (cytosol)
   Genes: WP_053429999.1

8. 2-C-methyl-D-erythritol 2,4-cyclodiphosphate synthase (MECDPS), EC 4.6.1.12
   2-phospho-4-(cytidine 5'-diphospho)-2-C-methyl-D-erythritol → 2-C-methyl-D-erythritol 2,4-cyclodiphosphate + CMP  (cytosol)
   Genes: WP_053429964.1

9. 2C-methyl-D-erythritol 2,4 cyclodiphosphate dehydratase (MECDPDH2)
   2-C-methyl-D-erythritol 2,4-cyclodiphosphate + NADH → 1-hydroxy-2-methyl-2-(E)-butenyl 4-diphosphate + H2O + NAD+  (cytosol)
   Genes: ispG [WP_048006111_1]

10. 1-hydroxy-2-methyl-2-(E)-butenyl 4-diphosphate reductase (dmpp) (DMPPS), EC 1.17.1.2
   H+ + 1-hydroxy-2-methyl-2-(E)-butenyl 4-diphosphate + NADH → Dimethylallyl diphosphate + H2O + NAD+  (cytosol)
   Genes: K6T23_RS14595 [WP_053426543_1] or rpsA [WP_053427759_1]

11. Dimethylallyltranstransferase (DMATT), EC 2.5.1.1
   Dimethylallyl diphosphate + Isopentenyl diphosphate → Geranyl diphosphate + Diphosphate  (cytosol)
   Genes: WP_053426624.1

12. Geranyltranstransferase (GRTT), EC 2.5.1.10
   Geranyl diphosphate + Isopentenyl diphosphate → Farnesyl diphosphate + Diphosphate  (cytosol)
   Genes: WP_053426624.1 or WP_053427574.1

13. Octaprenyl pyrophosphate synthase (OCTDPS), EC 2.5.1.90
   Farnesyl diphosphate + 5 Isopentenyl diphosphate → All-trans-Octaprenyl diphosphate + 5 Diphosphate  (cytosol)

14. 1,4-dihydroxy-2-naphthoate octaprenyltransferase (DHNAOT)
   1,4-Dihydroxy-2-naphthoate + All-trans-Octaprenyl diphosphate → 2-Demethylmenaquinone 8 + CO2 + H+ + Diphosphate  (cytosol)

15. S-adenosylmethione:2-demethylmenaquinone methyltransferase (AMMQT8_2)
   2-Demethylmenaquinone 8 + S-Adenosyl-L-methionine → S-Adenosyl-L-homocysteine + H+ + Menaquinone 8  (cytosol)
   Genes: WP_053429874.1 or WP_082346948.1

16. Isopentenyl-diphosphate D-isomerase (IPDDI), EC 5.3.3.2
   Isopentenyl diphosphate ⇌ Dimethylallyl diphosphate  (cytosol)
   Genes: WP_053427760.1

17. 1-hydroxy-2-methyl-2-(E)-butenyl 4-diphosphate reductase (ipdp) (IPDPS), EC 1.17.1.2
   H+ + 1-hydroxy-2-methyl-2-(E)-butenyl 4-diphosphate + NADH → H2O + Isopentenyl diphosphate + NAD+  (cytosol)
   Genes: K6T23_RS14595 [WP_053426543_1] or rpsA [WP_053427759_1]

18. Dihydrofolate synthase (DHFS), EC 6.3.2.17
   ATP + Dihydropteroate + L-Glutamate → ADP + 7,8-Dihydrofolate + H+ + Phosphate  (cytosol)
   Genes: WP_053426421.1

19. Dihydrofolate reductase (DHFR), EC 1.5.1.3
   7,8-Dihydrofolate + H+ + NADPH ⇌ NADP+ + 5,6,7,8-Tetrahydrofolate  (cytosol)
   Genes: WP_053426804.1 or WP_053428560.1

20. Glutamyl-tRNA synthetase (GLUTRS), EC 6.1.1.24
   ATP + L-Glutamate + TRNA (Glu) → AMP + L-Glutamyl-tRNA(Glu) + Diphosphate  (cytosol)
   Genes: WP_053429963.1

21. Glutamyl-tRNA reductase (GLUTRR), EC 1.2.1.70
   L-Glutamyl-tRNA(Glu) + H+ + NADPH → L-Glutamate 1-semialdehyde + NADP+ + TRNA (Glu)  (cytosol)
   Genes: WP_048012654.1

22. Glutamate-1-semialdehyde aminotransferase (G1SAT), EC 5.4.3.8
   L-Glutamate 1-semialdehyde ⇌ 5-Amino-4-oxopentanoate  (cytosol)
   Genes: WP_053426416.1 or WP_053427993.1

23. Porphobilinogen synthase (PPBNGS), EC 4.2.1.24
   2 5-Amino-4-oxopentanoate → H+ + 2 H2O + Porphobilinogen  (cytosol)
   Genes: WP_053426415.1

24. Hydroxymethylbilane synthase (HMBS), EC 4.3.1.8
   H2O + 4 Porphobilinogen → Hydroxymethylbilane + 4 Ammonium  (cytosol)
   Genes: WP_053426413.1

25. Uroporphyrinogen-III synthase (UPP3S), EC 4.2.1.75
   Hydroxymethylbilane → H2O + Uroporphyrinogen III  (cytosol)
   Genes: WP_053426414.1

26. Uroporphyrinogen decarboxylase (uroporphyrinogen III) (UPPDC1), EC 4.1.1.37
   4 H+ + Uroporphyrinogen III → 4 CO2 + Coproporphyrinogen III  (cytosol)
   Genes: WP_053427606.1

27. Coproporphyrinogen oxidase (O2 required) (CPPPGO), EC 1.3.3.3
   Coproporphyrinogen III + 2 H+ + O2 → 2 CO2 + 2 H2O + Protoporphyrinogen IX  (cytosol)
   Genes: WP_053426514.1 or WP_053427623.1

28. Protoporphyrinogen oxidase (aerobic) (PPPGO), EC 1.3.3.4
   1.5 O2 + Protoporphyrinogen IX → 3 H2O + Protoporphyrin  (cytosol)
   Genes: WP_053427604.1 or WP_053429658.1

29. Ferrochelatase (FCLT), EC 4.99.1.1
   Fe2+ + Protoporphyrin → 2 H+ + Protoheme  (cytosol)

30. S-adenosylmethione:2-demthylmenaquinole methyltransferase (menaquinone 8) (AMMQLT8), EC 2.1.1.163
   2-Demethylmenaquinol 8 + S-Adenosyl-L-methionine → S-Adenosyl-L-homocysteine + H+ + Menaquinol 8  (cytosol)
   Genes: WP_053429153.1 or WP_082346948.1

31. 5-amino-6-(5-phosphoribosylamino)uracil reductase (APRAUR), EC 1.1.1.193
   5-Amino-6-(5'-phosphoribosylamino)uracil + H+ + NADPH → 5-Amino-6-(5'-phosphoribitylamino)uracil + NADP+  (cytosol)
   Genes: WP_053427778.1

32. Pyrimidine phosphatase (PMDPHT), EC 3.1.3.-
   5-Amino-6-(5'-phosphoribitylamino)uracil + H2O → 4-(1-D-Ribitylamino)-5-aminouracil + Phosphate  (cytosol)

33. Riboflavin synthase (RBFSa), EC 2.5.1.78
   4-(1-D-Ribitylamino)-5-aminouracil + 3,4-dihydroxy-2-butanone 4-phosphate → 6,7-Dimethyl-8-(1-D-ribityl)lumazine + 2 H2O + Phosphate  (cytosol)
   Genes: ribH [WP_053426849_1] or (WP_053426847.1 and ribH [WP_053426849_1])

34. Riboflavin synthase (RBFSb), EC 2.5.1.9
   2 6,7-Dimethyl-8-(1-D-ribityl)lumazine → 4-(1-D-Ribitylamino)-5-aminouracil + Riboflavin  (cytosol)
   Genes: ribH [WP_053426849_1] or (WP_053426847.1 and ribH [WP_053426849_1])

35. Flavin reductase (FLVR), EC 1.5.1.41
   H+ + NADPH + Riboflavin → NADP+ + Reduced riboflavin  (cytosol)
   Genes: WP_053428568.1

36. Flavin reductase (NAD) (FLVRx), EC 1.5.1.41
   H+ + NADH + Riboflavin → NAD+ + Reduced riboflavin  (cytosol)
   Genes: WP_053428568.1

37. Riboflavin kinase (RBFK), EC 2.7.1.26
   ATP + Riboflavin → ADP + FMN + H+  (cytosol)
   Genes: WP_053427259.1

38. FMN adenylyltransferase (FMNAT), EC 2.7.7.2
   ATP + FMN + H+ → FAD + Diphosphate  (cytosol)
   Genes: WP_053427259.1

39. FMN reductase (FMNRx), EC 1.5.1.42
   FMN + H+ + NADH → Reduced FMN + NAD+  (cytosol)
   Genes: WP_053429048.1

40. Aspartate 1-decarboxylase (ASP1DC), EC 4.1.1.15
   L-Aspartate + H+ → Beta-Alanine + CO2  (cytosol)
   Genes: WP_053426758.1 or WP_053429756.1

41. Pantothenate synthase (PANTS), EC 6.3.2.1
   Beta-Alanine + ATP + (R)-Pantoate → AMP + H+ + (R)-Pantothenate + Diphosphate  (cytosol)
   Genes: WP_053426757.1

42. Pantothenate kinase (PNTK), EC 2.7.1.33
   ATP + (R)-Pantothenate → D-4'-Phosphopantothenate + ADP + H+  (cytosol)
   Genes: K6T23_RS00440 [WP_053429984_1] or WP_082346769.1

43. L-aspartate oxidase (ASPO6), EC 1.4.3.16
   L-Aspartate + O2 → H+ + Hydrogen peroxide + Iminoaspartate  (cytosol)
   Genes: WP_053426448.1

44. Quinolinate synthase (QULNS), EC 2.5.1.72
   Dihydroxyacetone phosphate + Iminoaspartate → 2 H2O + Phosphate + Quinolinate  (cytosol)
   Genes: WP_053426450.1

45. Nicotinate-nucleotide diphosphorylase (carboxylating) (NNDPR), EC 2.4.2.19
   2 H+ + 5-Phospho-alpha-D-ribose 1-diphosphate + Quinolinate → CO2 + Nicotinate D-ribonucleotide + Diphosphate  (cytosol)
   Genes: WP_053426449.1

46. 3,4-Dihydroxy-2-butanone-4-phosphate synthase (DB4PS), EC 4.1.99.12
   D-Ribulose 5-phosphate → 3,4-dihydroxy-2-butanone 4-phosphate + Formate + H+  (cytosol)
   Genes: WP_053426848.1

47. GDP diphosphokinase (GDPDPK), EC 2.7.6.5
   ATP + GDP → AMP + H+ + Guanosine 3',5'-bis(diphosphate)  (cytosol)
   Genes: WP_082346973.1

48. Guanosine-3',5'-bis(diphosphate) 3'-diphosphatase (PPGPPDP), EC 3.1.7.2
   H2O + Guanosine 3',5'-bis(diphosphate) → GDP + Diphosphate  (cytosol)
   Genes: WP_082346973.1

49. Glutathione oxidoreductase (GTHOr), EC 1.8.1.7
   Oxidized glutathione + H+ + NADPH ⇌ 2 Reduced glutathione + NADP+  (cytosol)
   Genes: WP_053427960.1 or WP_053428495.1

50. GTP cyclohydrolase I (GTPCI), EC 3.5.4.16
   GTP + H2O → 2-Amino-4-hydroxy-6-(erythro-1,2,3-trihydroxypropyl)dihydropteridine triphosphate + Formate + H+  (cytosol)
   Genes: queF [WP_048006792_1] or WP_053426729.1

51. Dihydroneopterin triphosphate pyrophosphatase (DNTPPA), EC 3.6.1.67
   2-Amino-4-hydroxy-6-(erythro-1,2,3-trihydroxypropyl)dihydropteridine triphosphate + H2O → Dihydroneopterin monophosphate + H+ + Diphosphate  (cytosol)
   Genes: WP_053426704.1 or WP_053426802.1 or WP_053426843.1 or WP_053428235.1 or WP_053428945.1 or WP_053429235.1

52. Dihydroneopterin monophosphate dephosphorylase (DNMPPA), EC 3.6.1.-
   Dihydroneopterin monophosphate + H2O → Dihydroneopterin + Phosphate  (cytosol)
   Genes: WP_053426704.1 or WP_053428235.1

53. GTP diphosphokinase (GTPDPK), EC 2.7.6.5
   ATP + GTP → AMP + Guanosine 3'-diphosphate 5'-triphosphate + H+  (cytosol)
   Genes: yjbM [WP_048015489_1] or WP_053426467.1 or WP_082346973.1

54. Guanosine 3'-diphosphate 5'-triphosphate 3'-diphosphatase (GDPTPDP), EC 3.1.7.2
   Guanosine 3'-diphosphate 5'-triphosphate + H2O → GTP + Diphosphate  (cytosol)
   Genes: WP_082346973.1

55. Hydroxyethylthiazole kinase (HETZK), EC 2.7.1.50
   4-Methyl-5-(2-hydroxyethyl)-thiazole + ATP → 4-Methyl-5-(2-phosphoethyl)-thiazole + ADP + H+  (cytosol)
   Genes: WP_053428140.1

56. Thiamine-phosphate diphosphorylase (TMPPP), EC 2.5.1.3
   2-Methyl-4-amino-5-hydroxymethylpyrimidine diphosphate + 4-Methyl-5-(2-phosphoethyl)-thiazole + H+ → Diphosphate + Thiamin monophosphate  (cytosol)
   Genes: WP_053428139.1

57. Thiamine-phosphate kinase (TMPK), EC 2.7.4.16
   ATP + Thiamin monophosphate → ADP + Thiamine diphosphate  (cytosol)

58. Thiamin pyrophosphatase (TDP), EC 3.6.1.15
   H2O + Thiamine diphosphate → H+ + Phosphate + Thiamin monophosphate  (cytosol)
   Genes: WP_053428945.1

59. Hydroxymethylpyrimidine kinase (ATP) (HMPK1), EC 2.7.1.49
   4-Amino-5-hydroxymethyl-2-methylpyrimidine + ATP → 4-Amino-2-methyl-5-phosphomethylpyrimidine + ADP + H+  (cytosol)
   Genes: WP_053426969.1 or WP_053429694.1

60. Phosphomethylpyrimidine kinase (PMPK), EC 2.7.4.7
   4-Amino-2-methyl-5-phosphomethylpyrimidine + ATP → 2-Methyl-4-amino-5-hydroxymethylpyrimidine diphosphate + ADP  (cytosol)
   Genes: WP_053426969.1 or WP_053429694.1

61. 2-Methyl-4-amino-5-hydroxymethylpyrimidine diphosphatase (2MAHMP)
   2-Methyl-4-amino-5-hydroxymethylpyrimidine diphosphate + H2O → 4-Amino-2-methyl-5-phosphomethylpyrimidine + H+ + Phosphate  (cytosol)
   Genes: WP_053428945.1 or WP_053428962.1

62. Isochorismate synthase (ICHORS), EC 5.4.4.2
   Chorismate ⇌ Isochorismate  (cytosol)
   Genes: WP_082346831.1

63. Isochorismatase (ICHORT), EC 3.3.2.1
   H2O + Isochorismate → 2,3-Dihydro-2,3-dihydroxybenzoate + Pyruvate  (cytosol)

64. 2,3-dihydro-2,3-dihydroxybenzoate dehydrogenase (DHBD), EC 1.3.1.28
   2,3-Dihydro-2,3-dihydroxybenzoate + NAD+ ⇌ 2,3-Dihydroxybenzoate + H+ + NADH  (cytosol)
   Genes: WP_053429848.1

65. 2,3-dihydroxybenzoate adenylate synthase (DHBSr), EC 2.7.7.58
   2,3-Dihydroxybenzoate + ATP → (2,3-Dihydroxybenzoyl)adenylate + Diphosphate  (cytosol)

66. Enterochelin synthase (ENTCS)
   3 (2,3-Dihydroxybenzoyl)adenylate + 3 L-seryl-AMP → 6 AMP + Enterochelin + 9 H+  (cytosol)

67. 3-methyl-2-oxobutanoate hydroxymethyltransferase (MOHMT), EC 2.1.2.11
   3-Methyl-2-oxobutanoate + H2O + 5,10-Methylenetetrahydrofolate → 2-Dehydropantoate + 5,6,7,8-Tetrahydrofolate  (cytosol)
   Genes: WP_053426756.1

68. 2-dehydropantoate 2-reductase (DPR), EC 1.1.1.169
   2-Dehydropantoate + H+ + NADPH → NADP+ + (R)-Pantoate  (cytosol)
   Genes: WP_053426609.1 or WP_053427383.1

69. NAD diphosphatase (NADDP), EC 3.6.1.9
   H2O + NAD+ → AMP + 2 H+ + NMN  (cytosol)
   Genes: WP_053427796.1 or WP_053428901.1

70. Nicotinamide-nucleotide adenylyltransferase (NMNAT), EC 2.7.7.18
   ATP + H+ + NMN → NAD+ + Diphosphate  (cytosol)
   Genes: WP_053429519.1 or WP_082346657.1

71. NAD kinase (NADK), EC 2.7.1.23
   ATP + NAD+ → ADP + H+ + NADP+  (cytosol)
   Genes: K6T23_RS08590 [WP_048004306_1]

72. NAD synthase (nh3) (NADS1), EC 6.3.1.5
   ATP + Deamino-NAD+ + Ammonium → AMP + H+ + NAD+ + Diphosphate  (cytosol)
   Genes: WP_053429460.1

73. Nicotinamidase (NNAM), EC 3.5.1.19
   H2O + Nicotinamide → Nicotinate + Ammonium  (cytosol)
   Genes: WP_053426379.1 or WP_053429521.1 or WP_082346947.1

74. Phosphopantothenoylcysteine decarboxylase (PPCDC), EC 4.1.1.36
   N-((R)-4-Phosphopantothenoyl)-L-cysteine + H+ → CO2 + Pantetheine 4'-phosphate  (cytosol)
   Genes: WP_053427340.1

75. Pantetheine-phosphate adenylyltransferase (PTPATi), EC 2.7.7.3
   ATP + H+ + Pantetheine 4'-phosphate → Dephospho-CoA + Diphosphate  (cytosol)
   Genes: coaD [WP_053427391_1]

76. Dephospho-CoA kinase (DPCOAK), EC 2.7.1.24
   ATP + Dephospho-CoA → ADP + CoA + H+  (cytosol)
   Genes: WP_053427722.1

77. Ribosylnicotinamide kinase (RNMK), EC 2.7.1.22
   ATP + N Ribosylnicotinamide C11H15N2O5 → ADP + H+ + NMN  (cytosol)
   Genes: WP_053429519.1

78. (L-seryl)adenylate synthase (SERASr)
   ATP + H+ + L-Serine ⇌ Diphosphate + L-seryl-AMP  (cytosol)
   Genes: WP_053428492.1

79. O-succinylbenzoate-CoA synthase (SUCBZS), EC 4.2.1.113
   2-Succinyl-6-hydroxy-2,4-cyclohexadiene-1-carboxylate → H2O + O-Succinylbenzoate  (cytosol)
   Genes: WP_053426238.1

80. O-succinylbenzoate-CoA ligase (SUCBZL), EC 6.2.1.26
   ATP + CoA + O-Succinylbenzoate → AMP + Diphosphate + O-Succinylbenzoyl-CoA  (cytosol)
   Genes: WP_053426237.1

81. Naphthoate synthase (NPHS), EC 4.1.3.36
   O-Succinylbenzoyl-CoA → CoA + 1,4-Dihydroxy-2-naphthoate  (cytosol)
   Genes: menB [WP_048007357_1]

82. Hypothetical enyme (HYPOE), EC 3.1.3.74
   H2O + Pyridoxamine 5'-phosphate → Phosphate + Pyridoxamine  (cytosol)
   Genes: WP_053429036.1 or WP_053429305.1

83. Pyridoxamine kinase (PYDAMK), EC 2.7.1.35
   ATP + Pyridoxamine → ADP + H+ + Pyridoxamine 5'-phosphate  (cytosol)

84. Pyridoxal kinase (PYDXK), EC 2.7.1.35
   ATP + Pyridoxal → ADP + H+ + Pyridoxal 5'-phosphate  (cytosol)

85. Pyridoxal 5-phosphate phosphatase (PYDXPP), EC 3.1.3.74
   H2O + Pyridoxal 5'-phosphate → Phosphate + Pyridoxal  (cytosol)
   Genes: WP_053427560.1 or WP_053428009.1 or WP_053428962.1 or WP_053429036.1 or WP_053429305.1

Genes: WP_053428945.1, WP_053428962.1, WP_053427971.1, WP_053427734.1, WP_053429978.1, WP_053429979.1, WP_053429980.1, WP_053429153.1, WP_082346948.1, WP_053429874.1, WP_053427778.1, WP_053426758.1, WP_053429756.1, WP_053426448.1, WP_053429999.1, WP_053426514.1, WP_053427623.1, WP_053426848.1, WP_053429848.1, WP_053426804.1, WP_053428560.1, WP_053426421.1, WP_053426624.1, K6T23_RS14595, rpsA, WP_053426704.1, WP_053428235.1, WP_053426802.1, WP_053426843.1, WP_053429235.1, WP_053427722.1, WP_053426609.1, WP_053427383.1, WP_053427269.1, WP_053426625.1, WP_053428568.1, WP_053427259.1, WP_053429048.1, WP_053426416.1, WP_053427993.1, WP_082346973.1, WP_048012654.1, WP_053429963.1, WP_053427574.1, WP_053427960.1, WP_053428495.1, queF, WP_053426729.1, yjbM, WP_053426467.1, WP_053428140.1, WP_053426413.1, WP_053426969.1, WP_053429694.1, WP_053429036.1, WP_053429305.1, WP_082346831.1, WP_053427760.1, ispG, WP_053429964.1, WP_053429965.1, WP_053426756.1, WP_053427796.1, WP_053428901.1, K6T23_RS08590, WP_053429460.1, WP_053429519.1, WP_082346657.1, WP_053426379.1, WP_053429521.1, WP_082346947.1, WP_053426449.1, menB, WP_053426757.1, K6T23_RS00440, WP_082346769.1, WP_053426415.1, WP_053427340.1, WP_053427604.1, WP_053429658.1, coaD, WP_053427560.1, WP_053428009.1, WP_053426450.1, ribH, WP_053426847.1, WP_053428492.1, WP_053426237.1, WP_053426238.1, WP_053428139.1, WP_053426414.1, WP_053427606.1